# Exopolysaccharide biosynthesis - Bradyrhizobium diazoefficiens USDA 110
KEGG pathway bja00543
Organism: Bradyrhizobium diazoefficiens USDA 110 (Prokaryotes > Bacteria > Alphaproteobacteria > Bradyrhizobium)
Genes are placed on KEGG's reference pathway by orthology. The organism may not use every step.
Class: Metabolism > Glycan biosynthesis and metabolism

Extracellular polysaccharides or exopolysaccharides (EPS) are diverse macromolecules synthesized by microorganisms and secreted into the surrounding environment. Major parts of biofilms for bacterial communities are formed by exopolysaccharides, such as colonic acid, alginate, Psl polysaccharide, poly-N-acetyl-glucosamine and vibrio polysaccharide. Other examples of EPSs include amylovoran and stewartan in plant-pathogenic bacteria, as well as industrially used xanthan.

Genes
  bll0375: ORF_ID:bll0375; probable alginate O-acetyltransferase [K19294]
  cysE (bll5586): serine acetyltransferase [K00640; EC 2.3.1.30]
  cysE (blr2371): serine acetyltransferase [K00640; EC 2.3.1.30]
  cysE (bll7158): ORF_ID:bll7158; probable serine acetyltransferase (EC 2.3.1.30) [K00640; EC 2.3.1.30]
